# Vitamin B6 metabolism - Trifolium pratense (red clover)
KEGG pathway tpra00750
Organism: Trifolium pratense (red clover) (Eukaryotes > Plants > Eudicots > Pea family)
Derived from the reference map by orthology, which does not show that the pathway is active here.
Class: Metabolism > Metabolism of cofactors and vitamins

Reactions
  2-Oxo-3-hydroxy-4-phosphobutanoate <=> O-Phospho-4-hydroxy-L-threonine. O-Phospho-4-hydroxy-L-threonine + 2-Oxoglutarate <=> 2-Oxo-3-hydroxy-4-phosphobutanoate + L-Glutamate (R05085, EC 2.6.1.52). Catalysed by phosphoserine aminotransferase: 123882447, 123905640.
  Pyridoxine phosphate => Pyridoxal phosphate. Pyridoxine phosphate + Oxygen <=> Hydrogen peroxide + Pyridoxal phosphate (R00278, EC 1.4.3.5). Catalysed by pyridoxamine 5'-phosphate oxidase: 123885626; pyridoxal 5'-phosphate synthase / NAD(P)H-hydrate epimerase: 123914003.
  D-Ribose 5-phosphate + D-Glyceraldehyde 3-phosphate + L-Glutamine => Pyridoxal phosphate. D-Ribose 5-phosphate + D-Glyceraldehyde 3-phosphate + L-Glutamine <=> Pyridoxal phosphate + L-Glutamate + 3 H2O + Orthophosphate (R10089, EC 4.3.3.6). Catalysed by pyridoxal 5'-phosphate synthase pdxS subunit: 123895717, 123921639; pyridoxal 5'-phosphate synthase pdxT subunit: 123924858.
  O-Phospho-4-hydroxy-L-threonine => 4-Hydroxy-L-threonine. O-Phospho-4-hydroxy-L-threonine + H2O <=> 4-Hydroxy-L-threonine + Orthophosphate (R05086, EC 4.2.3.1). Catalysed by threonine synthase: 123894103, 123907003.
  Pyridoxine <=> Pyridoxal. Pyridoxine + NADP+ <=> Pyridoxal + NADPH + H+ (R01708, EC 1.1.1.65). Catalysed by pyridoxine 4-dehydrogenase: 123909840.
  Pyridoxal => Pyridoxal phosphate. ATP + Pyridoxal <=> ADP + Pyridoxal phosphate (R00174, EC 2.7.1.35). Catalysed by pyridoxine kinase: 123922013.
  Pyridoxal phosphate => Pyridoxal. Pyridoxal phosphate + H2O <=> Pyridoxal + Orthophosphate (R00173, EC 3.1.3.74). Catalysed by pyridoxal phosphate phosphatase PHOSPHO2: 123884142, 123884143, 123884144, 123886787, 123894155, 123894156, 123915563.
  Pyridoxine <=> Pyridoxal. Pyridoxine + Oxygen <=> Pyridoxal + Hydrogen peroxide (R01711, EC 1.4.3.5). Catalysed by pyridoxamine 5'-phosphate oxidase: 123885626; pyridoxal 5'-phosphate synthase / NAD(P)H-hydrate epimerase: 123914003.
  Pyridoxine => Pyridoxine phosphate. ATP + Pyridoxine <=> ADP + Pyridoxine phosphate (R01909, EC 2.7.1.35). Catalysed by pyridoxine kinase: 123922013.
  Pyridoxine phosphate => Pyridoxine. Pyridoxine + Orthophosphate <=> Pyridoxine phosphate + H2O (R01911, EC 3.1.3.74). Catalysed by pyridoxal phosphate phosphatase PHOSPHO2: 123884142, 123884143, 123884144, 123886787, 123894155, 123894156, 123915563.
  Pyridoxamine phosphate => Pyridoxal phosphate. Pyridoxamine phosphate + H2O + Oxygen <=> Pyridoxal phosphate + Ammonia + Hydrogen peroxide (R00277, EC 1.4.3.5). Catalysed by pyridoxamine 5'-phosphate oxidase: 123885626; pyridoxal 5'-phosphate synthase / NAD(P)H-hydrate epimerase: 123914003.
  Pyridoxamine <=> Pyridoxal. Pyridoxamine + H2O + Oxygen <=> Pyridoxal + Ammonia + Hydrogen peroxide (R01710, EC 1.4.3.5). Catalysed by pyridoxamine 5'-phosphate oxidase: 123885626; pyridoxal 5'-phosphate synthase / NAD(P)H-hydrate epimerase: 123914003.
  Pyridoxamine => Pyridoxamine phosphate. ATP + Pyridoxamine <=> ADP + Pyridoxamine phosphate (R02493, EC 2.7.1.35). Catalysed by pyridoxine kinase: 123922013.
  Pyridoxamine phosphate => Pyridoxamine. Pyridoxamine + Orthophosphate <=> Pyridoxamine phosphate + H2O (R02494, EC 3.1.3.74). Catalysed by pyridoxal phosphate phosphatase PHOSPHO2: 123884142, 123884143, 123884144, 123886787, 123894155, 123894156, 123915563.

Modules complete in this genome
  Pyridoxal phosphate biosynthesis, R5P + glyceraldehyde-3P + glutamine => pyridoxal-P (M00916)
